A KEGG organism pathway
Organism: Saccharomyces paradoxus (Eukaryotes > Fungi > Ascomycetes > Saccharomycetes)
Genes are placed on KEGG's reference pathway by orthology. The organism may not use every step.

Reactions:
  Dolichyl phosphate D-mannose + [Protein]-L-serine => (Man)1 (Ser/Thr)1. Dolichyl phosphate D-mannose + [Protein]-L-serine <=> Dolichyl phosphate + G13027 (R07620, EC 2.4.1.109). Catalysed by dolichyl-phosphate-mannose-protein mannosyltransferase: SPAR_A00420, SPAR_D01410, SPAR_D01420, SPAR_D04980, SPAR_G04120, SPAR_J03200, SPAR_O04290.

Name of this pathway: Mannose type O-glycan biosynthesis - Saccharomyces paradoxus
KEGG pathway spao00515
Class: Metabolism > Glycan biosynthesis and metabolism

Biosynthesis of mammalian O-mannosyl glycans is initiated by the transfer of mannose from mannose-P-Dol to serine or threonine residue, followed by extensions with N-acetylglucosamine (GlcNAc) and galactose (Gal) to generate core M1, M2 and M3 glycans. Core M1 and M2 glycans can then be further attached by fucose residues, sialic acid terminals and sulfatded glucuroinc acid terminals. Core M3 glycan is involved in the synthesis of alpha-dystroglycan, a heavily glycosylated protein found in muscle and brain tissues. Core M3 glycan contains a tandem repeat of ribitol 5-phosphate (Rbo5P) and -alpha3-GlcA-beta3-Xyl- repeating structures. Defects of genes encoding core glycans and modified core M3 glycans are associated with various congenital diseases, such as muscular dystrophies caused by reduced O-mannosylation of alpha-dystroglycan in skeletal muscles.
